A KEGG organism pathway
Organism: Serpentinimonas raichei (Prokaryotes > Bacteria > Betaproteobacteria > Serpentinimonas)
Projected from a reference pathway through KEGG orthologs, so not all of it need apply to this organism.

Reactions:
D-Glucose 1-phosphate => CDP-glucose. CTP + D-Glucose 1-phosphate <=> Diphosphate + CDP-glucose (R00956, EC 2.7.7.33). Catalysed by glucose-1-phosphate cytidylyltransferase: SRAA_0828.
D-Glucose => D-Glucose 6-phosphate. ATP + D-Glucose <=> ADP + D-Glucose 6-phosphate (R00299, EC 2.7.1.2). Catalysed by glucokinase: SRAA_0943.
D-Glucose 6-phosphate <=> D-Fructose 6-phosphate (R00771, EC 5.3.1.9). Catalysed by glucose-6-phosphate isomerase: SRAA_0929.
UDP-glucose + D-Glucose 6-phosphate => alpha,alpha'-Trehalose 6-phosphate. UDP-glucose + alpha-D-Glucose 6-phosphate <=> UDP + alpha,alpha'-Trehalose 6-phosphate (R02737, EC 2.4.1.15). Catalysed by trehalose 6-phosphate synthase: SRAA_1876.
alpha,alpha'-Trehalose 6-phosphate => alpha,alpha-Trehalose. alpha,alpha'-Trehalose 6-phosphate + H2O <=> alpha,alpha-Trehalose + Orthophosphate (R02778, EC 3.1.3.12). Catalysed by trehalose 6-phosphate phosphatase: otsB (SRAA_1877).

Name of this pathway: Starch and sucrose metabolism - Serpentinimonas raichei
KEGG pathway cbaa00500
Class: Metabolism > Carbohydrate metabolism
